L-phenylalanine biosynthesis in Alloyangia pacifica

Class: Amino-acid biosynthesis. Proteins placed by automatic annotation (unreviewed entries).

Sub-pathway: phenylpyruvate from prephenate
Step 1 of 1: prephenate dehydratase (EC 4.2.1.51). Genes: SAMN04488050_10691 (A0A1I6TI35)
  prephenate + H(+) = 3-phenylpyruvate + CO2 + H2O [RHEA:21648]
